Organism: Silene latifolia. Proteins placed by automatic annotation (unreviewed entries).

Other members. Genes: G5DX46, G5DX47

Pathway: glycosylphosphatidylinositol-anchor biosynthesis (glycolipid biosynthesis) in Silene latifolia.
